Nitrate reduction (assimilation) in Epibacterium ulvae

Class: Nitrogen metabolism. Proteins placed by automatic annotation (unreviewed entries).

Other members. Genes: SAMN04488118_11199 (A0A1G5RAW0)
